A KEGG organism pathway
Organism: Kwoniella dendrophila (Eukaryotes > Fungi > Basidiomycetes > Tremellomycetes)
Projected from a reference pathway through KEGG orthologs, so not all of it need apply to this organism.

## Reactions
* L-Tyrosine <=> 3-(4-Hydroxyphenyl)pyruvate. L-Tyrosine + 2-Oxoglutarate <=> 3-(4-Hydroxyphenyl)pyruvate + L-Glutamate (R00734, EC 2.6.1.1, 2.6.1.5, 2.6.1.57, 2.6.1.9). Catalysed by tyrosine aminotransferase: L201_006301 (91096970); histidinol-phosphate aminotransferase: L201_004945 (91095615); aromatic amino acid aminotransferase I / 2-aminoadipate transaminase: L201_003266 (91093936), L201_004916 (91095586), L201_006973 (91097642); aspartate aminotransferase, cytoplasmic: L201_000532 (91091204); aspartate aminotransferase, mitochondrial: L201_007463 (91098131), L201_007478 (91098146).
* 3,4-Dihydroxy-L-phenylalanine => Dopamine. 3,4-Dihydroxy-L-phenylalanine <=> Dopamine + CO2 (R02080, EC 4.1.1.28). Catalysed by aromatic-L-amino-acid/L-tryptophan decarboxylase: L201_001944 (91092616).
* L-Tyrosine => Tyramine. L-Tyrosine <=> Tyramine + CO2 (R00736, EC 4.1.1.28). Catalysed by aromatic-L-amino-acid/L-tryptophan decarboxylase: L201_001944.
* Tyramine => 4-Hydroxyphenylacetaldehyde. Tyramine + H2O + Oxygen <=> 4-Hydroxyphenylacetaldehyde + Ammonia + Hydrogen peroxide (R02382, EC 1.4.3.21). Catalysed by primary-amine oxidase: L201_003854 (91094524), L201_005413 (91096083), L201_005874 (91096544).
* 3-Fumarylpyruvate => Pyruvate + Fumarate. 3-Fumarylpyruvate + H2O <=> Fumarate + Pyruvate (R01085, EC 3.7.1.5). Catalysed by acylpyruvate hydrolase: L201_000528 (91091200), L201_003662 (91094332).
* 2,4-Dihydroxyhept-2-enedioate => Succinate semialdehyde. Succinate semialdehyde + Pyruvate <=> 2,4-Dihydroxyhept-2-enedioate (R01647, EC 4.1.2.52). Catalysed by 4-hydroxy-2-oxoheptanedioate aldolase: L201_000567 (91091239), L201_001261 (91091933), L201_005881 (91096551).
* Succinate semialdehyde => Succinate. Succinate semialdehyde + NAD+ + H2O <=> Succinate + NADH + H+ (R00713, EC 1.2.1.16). Catalysed by succinate-semialdehyde dehydrogenase / glutarate-semialdehyde dehydrogenase: L201_001932 (91092604), L201_002112 (91092784).
* Succinate semialdehyde => Succinate. Succinate semialdehyde + NADP+ + H2O <=> Succinate + NADPH + H+ (R00714, EC 1.2.1.16, 1.2.1.79). Catalysed by succinate-semialdehyde dehydrogenase / glutarate-semialdehyde dehydrogenase: L201_001932, L201_002112.
* Dopamine => 3,4-Dihydroxyphenylacetaldehyde. Dopamine + H2O + Oxygen <=> 3,4-Dihydroxyphenylacetaldehyde + Ammonia + Hydrogen peroxide (R04300, EC 1.4.3.21). Catalysed by primary-amine oxidase: L201_003854, L201_005413, L201_005874.
* 3,4-Dihydroxyphenylethyleneglycol <=> 3,4-Dihydroxymandelaldehyde. 3,4-Dihydroxyphenylethyleneglycol + NAD+ <=> 3,4-Dihydroxymandelaldehyde + NADH + H+ (R04880, EC 1.1.1.1). Catalysed by S-(hydroxymethyl)glutathione dehydrogenase / alcohol dehydrogenase: L201_004591 (91095261).

Name of this pathway: Tyrosine metabolism - Kwoniella dendrophila
KEGG pathway kep00350
Class: Metabolism > Amino acid metabolism
